Organism: Micromonospora deserti. Proteins placed by automatic annotation (unreviewed entries).

Sub-pathway: 7,8-dihydroneopterin triphosphate from GTP
Step 1 of 1: GTP cyclohydrolase I (EC 3.5.4.16). Genes: folE (C1I99_14625, A0A2W2CH45)
  GTP + H2O = 7,8-dihydroneopterin 3'-triphosphate + formate + H(+) [RHEA:17473]

Pathway: 7,8-dihydroneopterin triphosphate biosynthesis (cofactor biosynthesis) in Micromonospora deserti.
